A KEGG organism pathway
Organism: Mycobacteroides stephanolepidis (Prokaryotes > Bacteria > Actinomycetota > Mycobacteroides)
Genes are placed on KEGG's reference pathway by orthology. The organism may not use every step.

Interactions and regulation (reference wiring, genes placed by orthology)
Key: -> activation, -| inhibition, => induced expression, =| repressed expression, --- binding, -+- dissociation, ..> indirect effect, -/- lost interaction, ... state change.
Sulfate/Thiosulfate is linked to the complex of cysA + cysW + cysT (relation type not given)
Orthophosphate is linked to the complex of pstB + MSTE_00707 [pstA] + MSTE_00706 [pstC] + MSTE_00705 [pstS] (relation type not given)
Lipopolysaccharide is linked to the complex of MSTE_00202 [wzt] + MSTE_00200 [wzm] (relation type not given)
Taurine is linked to the complex of MSTE_02117 [tauB] + MSTE_02115 [tauC] + MSTE_02116 [tauA] (relation type not given)
Alkanesulfonate is linked to the complex of ssuB_1/ssuB_2/MSTE_02182 [ssuB] + ssuC/MSTE_02156 [ssuC]/MSTE_02181 [ssuC] + ssuA/MSTE_02158 [ssuA]/MSTE_02180 [ssuA] (relation type not given)
Molybdate is linked to the complex of MSTE_02370 [modC] + MSTE_02369 [modB] + MSTE_02368 [modA] (relation type not given)
L-Cystine is linked to MSTE_00251 [tcyA] (relation type not given)
L-Glutamate is linked to the complex of MSTE_03018 [gluA] + MSTE_03021 [gluD] + MSTE_03020 [gluC] + MSTE_03019 [gluB] (relation type not given)
2-Aminoethylphosphonate is linked to the complex of MSTE_01487 [phnV] + MSTE_01485 [phnT] + MSTE_01484 [phnS] + MSTE_01486 [phnU] (relation type not given)
Maltose/Maltodextrin is linked to MSTE_01338 [msmX] (relation type not given)
Betaine/Choline/L-Proline is linked to the complex of MSTE_00236 [opuA] + MSTE_00237 [opuBD]/MSTE_00238 [opuBD] + MSTE_00235 [opuC] (relation type not given)
Galactose oligosaccharide/Cyclomaltodextrin/Maltodextrin is linked to MSTE_01338 [msmX] (relation type not given)
L-Valine/L-Leucine/L-Isoleucine is linked to the complex of MSTE_02536 [livF] + MSTE_02537 [livG] + MSTE_02538 [livM] + MSTE_02539 [livH] + MSTE_02540 [livK] (relation type not given)
Melibiose/Raffinose/Isomaltotriose is linked to MSTE_01338 [msmX] (relation type not given)
Mannitol/D-Sorbitol is linked to MSTE_01338 [msmX] (relation type not given)
D-Methionine is linked to the complex of metN + MSTE_02750 [metI] + MSTE_02752 [metQ] (relation type not given)
Sucrose/Maltose/alpha,alpha-Trehalose is linked to MSTE_01338 [msmX] (relation type not given)
Oligopeptide is linked to the complex of MSTE_00388 [oppF] + MSTE_00387 [oppC] + MSTE_00386 [oppB] + MSTE_00385 [oppA] (relation type not given)
alpha,alpha-Trehalose/Maltose is linked to the complex of MSTE_01337 [thuG] + MSTE_01336 [thuF] + MSTE_01335 [thuE] (relation type not given)
Cellobiose is linked to MSTE_01338 [msmX] (relation type not given)
alpha-1,5-L-Arabinobiose/alpha-1,5-L-Arabinotriose/alpha-1,5-L-Arabinotetraose is linked to MSTE_01338 [msmX] (relation type not given)
Chitobiose is linked to MSTE_01338 [msmX] (relation type not given)
Phospholipid is linked to the complex of MSTE_04020 [mlaF] + MSTE_00850 [mlaE] group (MSTE_00850 [mlaE], MSTE_00851 [mlaE], MSTE_00953 [mlaE], MSTE_00954 [mlaE], MSTE_01693 [mlaE], MSTE_01694 [mlaE], MSTE_02084 [mlaE], MSTE_02698 [mlaE], MSTE_02699 [mlaE], MSTE_03049 [mlaE], MSTE_03050 [mlaE], MSTE_04198 [mlaE], MSTE_04199 [mlaE], MSTE_04329 [mlaE], MSTE_04330 [mlaE], MSTE_04684 [mlaE], MSTE_04685 [mlaE], MSTE_04772 [mlaE], MSTE_04773 [mlaE]) + MSTE_00852 [mlaD] group (MSTE_00852 [mlaD], MSTE_00853 [mlaD], MSTE_00854 [mlaD], MSTE_00855 [mlaD], MSTE_00856 [mlaD], MSTE_00857 [mlaD], MSTE_00947 [mlaD], MSTE_00948 [mlaD], MSTE_00949 [mlaD], MSTE_00950 [mlaD], MSTE_00951 [mlaD], MSTE_00952 [mlaD], MSTE_01695 [mlaD], MSTE_01696 [mlaD], MSTE_01698 [mlaD], MSTE_01699 [mlaD], MSTE_01700 [mlaD], MSTE_02700 [mlaD], MSTE_02701 [mlaD], MSTE_02703 [mlaD], MSTE_02705 [mlaD], MSTE_03043 [mlaD], MSTE_03044 [mlaD], MSTE_03045 [mlaD], MSTE_03046 [mlaD], MSTE_03047 [mlaD], MSTE_03048 [mlaD], MSTE_04200 [mlaD], MSTE_04201 [mlaD], MSTE_04202 [mlaD], MSTE_04203 [mlaD], MSTE_04204 [mlaD], MSTE_04205 [mlaD], MSTE_04323 [mlaD], MSTE_04324 [mlaD], MSTE_04325 [mlaD], MSTE_04326 [mlaD], MSTE_04327 [mlaD], MSTE_04328 [mlaD], MSTE_04678 [mlaD], MSTE_04679 [mlaD], MSTE_04680 [mlaD], MSTE_04681 [mlaD], MSTE_04682 [mlaD], MSTE_04683 [mlaD], MSTE_04735 [mlaD], MSTE_04736 [mlaD], MSTE_04737 [mlaD], MSTE_04739 [mlaD], MSTE_04740 [mlaD], MSTE_04766 [mlaD], MSTE_04767 [mlaD], MSTE_04768 [mlaD], MSTE_04770 [mlaD], MSTE_04771 [mlaD], MSTE_04955 [mlaD]) (relation type not given)
D-Glucose/D-Mannose is linked to MSTE_01338 [msmX] (relation type not given)
Biotin is linked to MSTE_01730 [ecfT]/MSTE_03120 [ecfT] (relation type not given)

Genes
MSTE_01653: sulfate ABC transporter substrate-binding protein [K23163]
MSTE_04621: sulfate ABC transporter, periplasmic protein [K23163]
cysT (MSTE_01654): sulfate ABC transporter permease subunit CysT [K02046]
cysW (MSTE_01655): sulfate ABC transporter permease CysW [K02047]
cysA (MSTE_01656): sulfate/thiosulfate import ATP-binding protein CysA [K02045; EC 7.3.2.3]
MSTE_02116: putative ABC transporter, periplasmic [K15551]
MSTE_02115: putative ABC transporter, permease protein [K15552]
MSTE_02117: putative ABC transporter, ATP-binding protein [K10831; EC 7.6.2.7]
MSTE_02158: Sulfonate ABC transporter periplasmic sulfonate-binding protein SsuA [K15553]
MSTE_02180: putative nitrate ABC transporter, periplasmic protein [K15553]
ssuA (MSTE_02600): nitrate ABC transporter substrate-binding protein [K15553]
MSTE_02156: Sulfonate ABC transporter, permease protein SsuC [K15554]
MSTE_02181: putative nitrate ABC transporter, permease protein [K15554]
ssuC (MSTE_02599): ABC transporter permease [K15554]
ssuB_1 (MSTE_02157): Aliphatic sulfonates import ATP-binding protein SsuB [K15555; EC 7.6.2.14]
MSTE_02182: putative nitrate ABC transporter, ATP-binding protein [K15555; EC 7.6.2.14]
ssuB_2 (MSTE_02598): mannosyltransferase [K15555; EC 7.6.2.14]
MSTE_02368: Molybdenum ABC transporter ModA, periplasmic [K02020]
MSTE_02369: Molybdenum ABC transporter ModB, permease [K02018]
MSTE_02370: Molybdenum ABC transporter ModC, ATP-binding protein [K02017; EC 7.3.2.5]
MSTE_01484: putative ABC transporter, periplasmic protein [K11081]
MSTE_01487: putative ABC transporter, permease protein [K11082]
MSTE_01486: 2-aminoethylphosphonate ABC transporter permease [K11083]
MSTE_01485: putative ABC transporter, ATP-binding protein [K11084]
MSTE_00235: putative amino acid ABC transporter, substrate binding protein [K05845]
MSTE_00237: putative osmoprotectant (glycine betaine/carnitine/choline/l-proline) ABC transporter ProW [K05846]
MSTE_00238: putative osmoprotectant (glycine betaine/carnitine/choline/l-proline) ABC transporter ProZ [K05846]
MSTE_00236: putative amino acid ABC transporter, ATP-binding protein [K05847; EC 7.6.2.9]
MSTE_01338: putative sugar ABC transporter, ATP-binding protein SugC [K10112; EC 7.5.2.-]
MSTE_01335: putative sugar ABC transporter, sugar-binding protein LpqY [K10236]
MSTE_01336: putative sugar ABC transporter, permease protein SugA [K10237]
MSTE_01337: putative sugar ABC transporter, permease protein SugB [K10238]
MSTE_00852: putative Mce family protein [K02067]
MSTE_00853: putative MCE family protein [K02067]
MSTE_00854: putative MCE family protein [K02067]
MSTE_00855: putative Mce family protein [K02067]
MSTE_00856: putative Mce family protein [K02067]
MSTE_00857: putative Mce family protein [K02067]
MSTE_00947: putative MCE family protein [K02067]
MSTE_00948: putative MCE family protein [K02067]
MSTE_00949: putative MCE family protein [K02067]
MSTE_00950: putative MCE family protein [K02067]
MSTE_00951: putative MCE family protein [K02067]
MSTE_00952: putative MCE family protein [K02067]
MSTE_01695: putative Mce family protein [K02067]
MSTE_01696: putative Mce family protein [K02067]
MSTE_01698: putative Mce family protein [K02067]
MSTE_01699: putative Mce family protein [K02067]
MSTE_01700: putative Mce family protein [K02067]
MSTE_02700: putative Mce family protein [K02067]
MSTE_02701: mammalian cell entry protein [K02067]
MSTE_02703: putative Mce family protein [K02067]
MSTE_02705: putative MCE family protein [K02067]
MSTE_03043: putative Mce family protein [K02067]
MSTE_03044: putative Mce family protein [K02067]
MSTE_03045: putative Mce family protein [K02067]
MSTE_03046: putative Mce family protein [K02067]
MSTE_03047: putative Mce family protein [K02067]
MSTE_03048: hypothetical protein [K02067]
MSTE_04200: putative Mce family protein [K02067]
MSTE_04201: putative Mce family protein [K02067]
MSTE_04202: putative Mce family protein [K02067]
MSTE_04203: putative Mce family protein [K02067]
MSTE_04204: putative Mce family protein [K02067]
MSTE_04205: putative Mce family protein [K02067]
MSTE_04323: putative MCE-family protein [K02067]
MSTE_04324: putative MCE-family protein LprN [K02067]
MSTE_04325: putative MCE-family protein [K02067]
MSTE_04326: putative MCE-family protein [K02067]
MSTE_04327: putative MCE-family protein [K02067]
MSTE_04328: putative MCE-family protein [K02067]
MSTE_04678: putative MCE family protein [K02067]
MSTE_04679: putative Mce family protein [K02067]
MSTE_04680: putative Mce family protein [K02067]
MSTE_04681: putative Mce family protein [K02067]
MSTE_04682: putative Mce family protein [K02067]
MSTE_04683: putative Mce family protein [K02067]
MSTE_04735: putative Mce family protein [K02067]
MSTE_04736: putative Mce family protein [K02067]
MSTE_04737: putative Mce family protein [K02067]
MSTE_04739: putative Mce family protein [K02067]
MSTE_04740: putative Mce family protein [K02067]
MSTE_04766: putative Mce family protein [K02067]
MSTE_04767: putative Mce family protein [K02067]
MSTE_04768: putative Mce family protein [K02067]
MSTE_04770: putative Mce family protein [K02067]
MSTE_04771: putative Mce family protein [K02067]
MSTE_04955: putative Mce family protein [K02067]
MSTE_00850: putative YrbE family protein [K02066]
MSTE_00851: putative YrbE family protein [K02066]
MSTE_00953: putative YrbE family protein [K02066]
MSTE_00954: putative YrbE family protein [K02066]
MSTE_01693: hypothetical protein [K02066]
MSTE_01694: putative YrbE family protein [K02066]
MSTE_02084: hypothetical protein [K02066]
MSTE_02698: ABC transporter [K02066]
MSTE_02699: ABC transporter permease [K02066]
MSTE_03049: ABC transporter permease [K02066]
MSTE_03050: putative YrbE family protein [K02066]
MSTE_04198: putative YrbE family protein [K02066]
MSTE_04199: putative YrbE family protein [K02066]
MSTE_04329: hypothetical protein [K02066]
MSTE_04330: hypothetical protein [K02066]
MSTE_04684: putative YrbE family protein [K02066]
MSTE_04685: putative YrbE family protein [K02066]
MSTE_04772: putative YrbE family protein [K02066]
MSTE_04773: putative YrbE family protein [K02066]
MSTE_04020: putative ribonucleotide ABC transporter, ATP-binding protein [K02065]
MSTE_00705: phosphate-binding protein PstS [K02040]
MSTE_00706: phosphate transport system permease protein [K02037]
MSTE_00707: phosphate transport system permease protein PstA [K02038]
pstB (MSTE_00708): phosphate import ATP-binding protein PstB [K02036; EC 7.3.2.1]
MSTE_03019: putative glutamate ABC transporter, periplasmic protein [K10005]
MSTE_03020: putative glutamate ABC transporter, permease [K10006]
MSTE_03021: putative glutamate ABC transporter, permease [K10007]
MSTE_03018: putative glutamate ABC transporter, ATP-binding protein [K10008; EC 7.4.2.1]
MSTE_00251: putative amino acid ABC transporter, permease [K02424, K10009]
MSTE_02540: putative ABC transporter/extracellular ligand-binding receptor [K01999]
MSTE_02539: branched-chain amino acid ABC transporter [K01997]
MSTE_02538: high-affinity branched-chain amino acid ABC transporter [K01998]
MSTE_02537: ABC transporter ATP-binding protein [K01995]
MSTE_02536: ABC transporter ATP-binding protein [K01996]
MSTE_02752: putative ABC-type transporter, periplasmic component [K02073]
MSTE_02750: putative ABC-type transporter, permease component [K02072]
metN (MSTE_02751): methionine import ATP-binding protein MetN [K02071]
MSTE_00385: putative peptide ABC transporter DppA [K15580]
MSTE_00386: putative dipeptide-transport integral membrane protein ABC transporter DppB [K15581]
MSTE_00387: putative peptide ABC transporter DppC [K15582]
MSTE_00388: putative oligopeptide ABC transporter, ATP-binding protein [K10823, K15583]
MSTE_01730: hypothetical protein [K16785]
MSTE_03120: hypothetical protein [K16785]
MSTE_00200: putative O-antigen/lipopolysaccharide transport integral membrane protein ABC transporter RfbD [K09690]
MSTE_00202: putative o-antigen/lipopolysaccharide transport ATP-binding protein ABC transporter RfbE [K09691; EC 7.5.2.14]
MSTE_03621: cell division protein FtsX [K09811]
MSTE_03622: putative cell division ATP-binding protein FtsE [K09812]
MSTE_02191: putative ABC transporter, ATP-binding protein [K14698; EC 7.-.-.-]
MSTE_03341: putative ABC transporter, ATP-binding protein [K14698; EC 7.-.-.-]
MSTE_02190: putative ABC transporter, ATP-binding protein [K14699; EC 7.-.-.-]
MSTE_03342: putative ABC transporter, ATP-binding protein [K14699; EC 7.-.-.-]
MSTE_01386: putative ABC transporter, ATP-binding protein [K18887]
MSTE_02565: putative ATP-binding protein ABC transporter CydC [K16012]
MSTE_02564: putative ATP-binding protein ABC transporter CydD [K16013]
MSTE_01038: putative ABC transporter, ATP-binding protein [K02471]
MSTE_03377: putative ABC transporter, ATP-binding protein [K02471]

Name of this pathway: ABC transporters - Mycobacteroides stephanolepidis
KEGG pathway mste02010
Class: Environmental Information Processing > Membrane transport
